Lysine biosynthesis in Rouxiella chamberiensis DSM 28324

Genome GCF_026967475.1 (Gammaproteobacteria); 10 of 12 orthologous groups present.

- MetL1, Aspartate kinase (COG0527; EC 2.7.2.4): O1V66_RS15700 (WP_045048254.1, 464 aa), O1V66_RS16625 (WP_045049623.1, 811 aa)
  L-aspartate + ATP = 4-phospho-L-aspartate + ADP
- Asd, Aspartate-semialdehyde dehydrogenase (COG0136; EC 1.2.1.11): O1V66_RS01995 (WP_045047406.1, 336 aa), O1V66_RS18505 (WP_045048686.1, 367 aa)
  L-aspartate 4-semialdehyde + phosphate + NADP(+) = 4-phospho-L-aspartate + NADPH + H(+)
- DapA, 4-hydroxy-tetrahydrodipicolinate synthase (COG0329; EC 4.3.3.7): O1V66_RS00970 (WP_045049250.1, 293 aa), O1V66_RS02655 (WP_045047289.1, 297 aa), O1V66_RS03630 (WP_045047141.1, 306 aa), O1V66_RS03795 (WP_045047112.1, 301 aa), O1V66_RS04800 (WP_045046934.1, 312 aa)
  L-aspartate 4-semialdehyde + pyruvate = (2S,4S)-4-hydroxy-2,3,4,5-tetrahydrodipicolinate + H2O + H(+)
- DapB, 4-hydroxy-tetrahydrodipicolinate reductase (COG0289; EC 1.17.1.8): O1V66_RS14595 (WP_045048453.1, 273 aa)
  (1) (S)-2,3,4,5-tetrahydrodipicolinate + NAD(+) + H2O = (2S,4S)-4-hydroxy-2,3,4,5-tetrahydrodipicolinate + NADH + H(+). (2) (S)-2,3,4,5-tetrahydrodipicolinate + NADP(+) + H2O = (2S,4S)-4-hydroxy-2,3,4,5-tetrahydrodipicolinate + NADPH + H(+)
- DapD, Tetrahydrodipicolinate N-succinyltransferase (COG2171; EC 2.3.1.117): O1V66_RS21515 (WP_045049462.1, 274 aa)
  (S)-2,3,4,5-tetrahydrodipicolinate + succinyl-CoA + H2O = (S)-2-succinylamino-6-oxoheptanedioate + CoA
- AbgB, N-acetyldiaminopimelate deacetylase (COG1473; EC 3.5.1.47): O1V66_RS03470 (WP_045047164.1, 385 aa), O1V66_RS06040 (WP_045048033.1, 484 aa), O1V66_RS07270 (WP_269128235.1, 383 aa), O1V66_RS10085 (WP_045046544.1, 392 aa), O1V66_RS11700 (WP_045046275.1, 444 aa), O1V66_RS11705 (WP_045046274.1, 487 aa), O1V66_RS18035 (WP_045048763.1, 483 aa), O1V66_RS21215 (WP_045049516.1, 367 aa)
  N-acetyl-(2S,6S)-2,6-diaminopimelate + H2O = (2S,6S)-2,6-diaminopimelate + acetate
- DapF, Diaminopimelate epimerase (COG0253; EC 5.1.1.7): O1V66_RS03550 (WP_045047151.1, 281 aa)
  (2S,6S)-2,6-diaminopimelate = meso-2,6-diaminopimelate
- LysA, Diaminopimelate decarboxylase (COG0019; EC 4.1.1.20): O1V66_RS21300 (WP_045049502.1, 424 aa)
  meso-2,6-diaminopimelate + H(+) = L-lysine + CO2
- ARO8, 2-aminoadipate aminotransferase (COG1167; EC 2.6.1.39): O1V66_RS00400 (WP_045049342.1, 470 aa), O1V66_RS01965 (WP_241481395.1, 520 aa), O1V66_RS04655 (WP_241481372.1, 449 aa), O1V66_RS04765 (WP_045046942.1, 479 aa), O1V66_RS06275 (WP_045047990.1, 512 aa), O1V66_RS07135 (WP_045047843.1, 495 aa), O1V66_RS08110 (WP_045047683.1, 472 aa), O1V66_RS09165 (WP_241481366.1, 472 aa), O1V66_RS16125 (WP_045049747.1, 395 aa), O1V66_RS17790 (WP_045048804.1, 498 aa)
  L-2-aminoadipate + 2-oxoglutarate = 2-oxoadipate + L-glutamate
- LysX, LysW-2-aminoadipate ligase (COG0189; EC 6.3.2.43): O1V66_RS06125 (WP_045048019.1, 300 aa), O1V66_RS20705 (WP_045049198.1, 317 aa)
  [amino-group carrier protein]-C-terminal-L-glutamate + L-2-aminoadipate + ATP = [amino-group carrier protein]-C-terminal-N-(1,4-dicarboxybutan-1-yl)-L-glutamine + ADP + phosphate + H(+)
Not found in this genome: Lys2b (COG3320), Saccharopine reductase (COG1748)
